Organism: Streptomyces caatingaensis. Proteins placed by automatic annotation (unreviewed entries).

Sub-pathway: sirohydrochlorin from precorrin-2
Step 1 of 1: precorrin-2 dehydrogenase (EC 1.3.1.76). Genes: AC230_23910 (A0A0K9X8R2)
  precorrin-2 + NAD(+) = sirohydrochlorin + NADH + 2 H(+) [RHEA:15613]

Pathway: siroheme biosynthesis (porphyrin-containing compound metabolism) in Streptomyces caatingaensis.
